Organism: Brassica rapa
Source: MapMan bin assignment (PLAZA 5.0)

Genes assigned to this bin (3):
- BraA05t20892Z
- BraA05t21713Z
- BraA06t23490Z

MapMan bin: Protein translocation > chloroplast > thylakoid membrane SRP insertion system > TIC-to-SRP handover factor (LTD)
Identifier: 23.1.7.1
Parent bin: Protein translocation > chloroplast > thylakoid membrane SRP insertion system
